Organism: Avicennia marina
Source: MapMan bin assignment (PLAZA 5.0)

Genes assigned to this bin (1):
- MSTRG.19587

MapMan bin: Coenzyme metabolism > chlorophyll metabolism > chlorophyll catabolism > chlorophyll b reductase complex > component NYC1
Identifier: 7.13.2.4.1
Parent bin: Coenzyme metabolism > chlorophyll metabolism > chlorophyll catabolism > chlorophyll b reductase complex
